Glyoxylate and dicarboxylate metabolism - Argentina anserina (silverweed cinquefoil)
KEGG pathway aans00630
Organism: Argentina anserina (silverweed cinquefoil) (Eukaryotes > Plants > Eudicots > Rose family)
Derived from the reference map by orthology, which does not show that the pathway is active here.
Only part of this genome's gene assignments is listed here.
Class: Metabolism > Carbohydrate metabolism

## Glyoxylate cycle (module M00012, complete in this genome)
(1) Acetyl-CoA + Oxaloacetate <=> Citrate. Reaction R00351.
(2) Citrate <=> cis-Aconitate. Reaction R01325.
(3) cis-Aconitate <=> Isocitrate. Reaction R01900.
(4) Isocitrate => Glyoxylate. Isocitrate <=> Succinate + Glyoxylate (R00479, EC 4.1.3.1). Catalysed by isocitrate/methylisocitrate lyase: 126799947.
(5) Acetyl-CoA + Glyoxylate <=> (S)-Malate. (S)-Malate + CoA <=> Acetyl-CoA + H2O + Glyoxylate (R00472, EC 2.3.3.9). Catalysed by malate synthase: 126794331.
(6) (S)-Malate <=> Oxaloacetate. (S)-Malate + NAD+ <=> Oxaloacetate + NADH + H+ (R00342, EC 1.1.1.37). Catalysed by malate dehydrogenase: 126782777, 126788183, 126794204.

## Photorespiration (module M00532, partly present)
(1) D-Ribulose 1,5-bisphosphate => 2-Phosphoglycolate + 3-Phospho-D-glycerate. D-Ribulose 1,5-bisphosphate + Oxygen <=> 3-Phospho-D-glycerate + 2-Phosphoglycolate (R03140, EC 4.1.1.39). Catalysed by ribulose-bisphosphate carboxylase small chain: 126791046.
(2) 2-Phosphoglycolate => Glycolate. 2-Phosphoglycolate + H2O <=> Glycolate + Orthophosphate (R01334, EC 3.1.3.18). Catalysed by phosphoglycolate phosphatase: 126798036.
(3) Glycolate + Oxygen <=> Glyoxylate + Hydrogen peroxide. Reaction R00475.
(4) Hydrogen peroxide => Oxygen. 2 Hydrogen peroxide <=> Oxygen + 2 H2O (R00009, EC 1.11.1.6). Catalysed by catalase: 126794032.
(5) From the product of step 3: Glyoxylate + L-Glutamate => 2-Oxoglutarate + Glycine. Glycine + 2-Oxoglutarate <=> Glyoxylate + L-Glutamate (R00372, EC 2.6.1.4, 2.6.1.44). Catalysed by alanine-glyoxylate transaminase / (R)-3-amino-2-methylpropionate-pyruvate transaminase: 126783038, 126801237; alanine-glyoxylate transaminase / serine-glyoxylate transaminase / serine-pyruvate transaminase: 126787670; glutamate--glyoxylate aminotransferase: 126792906.
Alternative to step 5: Glyoxylate => Glycine. L-Alanine + Glyoxylate <=> Pyruvate + Glycine (R00369, EC 2.6.1.44). Catalysed by alanine-glyoxylate transaminase / (R)-3-amino-2-methylpropionate-pyruvate transaminase: 126783038, 126801237; alanine-glyoxylate transaminase / serine-glyoxylate transaminase / serine-pyruvate transaminase: 126787670; glutamate--glyoxylate aminotransferase: 126792906.
(6) Glycine => L-Serine. Reaction R00945.
(7) L-Serine + Glyoxylate <=> Hydroxypyruvate + Glycine (R00588, EC 2.6.1.45). Catalysed by alanine-glyoxylate transaminase / serine-glyoxylate transaminase / serine-pyruvate transaminase: 126787670.
(8) Hydroxypyruvate => D-Glycerate. D-Glycerate + NAD+ <=> Hydroxypyruvate + NADH + H+ (R01388, EC 1.1.1.29, 1.1.1.81). Catalysed by glycerate dehydrogenase: 126795921; glyoxylate/hydroxypyruvate reductase: 126802508. Alternatively: D-Glycerate + NADP+ <=> Hydroxypyruvate + NADPH + H+ (R01392, EC 1.1.1.79, 1.1.1.81). Catalysed by glyoxylate/hydroxypyruvate reductase: 126802508.
(9) D-Glycerate => 3-Phospho-D-glycerate. ATP + D-Glycerate <=> ADP + 3-Phospho-D-glycerate (R01514, EC 2.7.1.31). Catalysed by D-glycerate 3-kinase: 126801263.
(10) From the product of step 7: Glycine => Ammonia. Glycine + Tetrahydrofolate + NAD+ <=> 5,10-Methylenetetrahydrofolate + Ammonia + CO2 + NADH + H+ (R01221, EC 1.4.1.27). Catalysed by glycine cleavage system P protein (glycine dehydrogenase): 126785378; glycine cleavage system T protein (aminomethyltransferase): 126786676.

## Further reactions
Formate <=> CO2. Formate + NAD+ <=> H+ + CO2 + NADH (R00519, EC 1.17.1.9). Catalysed by formate dehydrogenase: 126798236.
Oxalate => Oxalyl-CoA. ATP + Oxalate + CoA <=> AMP + Diphosphate + Oxalyl-CoA (R01558, EC 6.2.1.8). Catalysed by oxalate---CoA ligase: 126793758.
Glycolate <=> Glyoxylate. Glycolate + NADP+ <=> Glyoxylate + NADPH + H+ (R00465, EC 1.1.1.79). Catalysed by glyoxylate/hydroxypyruvate reductase: 126802508.
Glycolate <=> Glyoxylate. Glycolate + NAD+ <=> Glyoxylate + NADH + H+ (R00717, EC 1.1.1.29). Catalysed by glycerate dehydrogenase: 126795921.
L-Glutamine + 2-Oxoglutarate => L-Glutamate. 2 L-Glutamate + 2 Oxidized ferredoxin <=> L-Glutamine + 2-Oxoglutarate + 2 Reduced ferredoxin + 2 H+ (R00021, EC 1.4.7.1). Catalysed by glutamate synthase (ferredoxin): 126801042.
Acetate => Acetyl-CoA. ATP + Acetate + CoA <=> AMP + Diphosphate + Acetyl-CoA (R00235, EC 6.2.1.1). Catalysed by acetyl-CoA synthetase: 126797494; acetate/butyrate---CoA ligase: 126790295.
N-Formylderivatives => Formate. Formamide + H2O <=> Formate + Ammonia (R00524, EC 3.5.1.49). Catalysed by formamidase: 126805049.
N-Formylderivatives => Formate. 10-Formyltetrahydrofolate + H2O <=> Formate + Tetrahydrofolate (R00944, EC 3.5.1.10). Catalysed by formyltetrahydrofolate deformylase: 126793672.

## Modules complete in this genome
Glyoxylate cycle (M00012)
